A KEGG organism pathway
Organism: Streptomyces harbinensis (Prokaryotes > Bacteria > Actinomycetota > Streptomyces)
Derived from the reference map by orthology, which does not show that the pathway is active here.
Only part of this genome's gene assignments is listed here.

## Interactions and regulation (reference wiring, genes placed by orthology)
pfkB is linked to beta-D-Fructose 1,6-bisphosphate (relation type not given).
Ascorbate is linked to HUT13_08685 [ulaB] (relation type not given).
HUT13_08685 [ulaB] is linked to L-Ascorbate 6-phosphate (relation type not given).

## Genes
pfkB (HUT13_08865): 1-phosphofructokinase [K00882; EC 2.7.1.56]
HUT13_08860: PTS sugar transporter subunit IIA [K02770; EC 2.7.1.202]
HUT13_08685: PTS sugar transporter subunit IIB [K02822; EC 2.7.1.194]
ptsP (HUT13_02210): phosphoenolpyruvate--protein phosphotransferase [K08483; EC 2.7.3.9]

The pathway described above: Phosphotransferase system (PTS) - Streptomyces harbinensis
KEGG pathway shar02060
Class: Environmental Information Processing > Membrane transport

The phosphoenolpyruvate (PEP)-dependent phosphotransferase system (PTS) is a major mechanism used by bacteria for uptake of carbohydrates, particularly hexoses, hexitols, and disaccharides, where the source of energy is from PEP. The PTS consists of two general components, enzyme I (EI) and histidine phosphocarrier protein (HPr), and of membrane-bound sugar specific permeases (enzymes II). Each enzyme II (EII) complex consists of one or two hydrophobic integral membrane domains (domains C and D) and two hydrophilic domains (domains A and B). EII complexes may exist as distinct proteins or as a single multidomain protein. The PTS catalyzes the uptake of carbohydrates and their conversion into their respective phosphoesters during transport. There are four successive phosphoryl transfers in the PTS. Initial autophosphorylation of EI, using PEP as a substrate, is followed by transfer of the phosphoryl group from EI to HPr. EIIA catalyzes the self-phosphoryl transfer from HPr after which the phosphoryl group is transferred to histidine or cysteine residues of EIIB. The sugar is transported through the membrane-bound EIIC and is phosphorylated by the appropriate sugar-specific EIIB.
